Dioxin degradation - Luteipulveratus mongoliensis
KEGG pathway lmoi00621
Organism: Luteipulveratus mongoliensis (Prokaryotes > Bacteria > Actinomycetota > Luteipulveratus)
Projected from a reference pathway through KEGG orthologs, so not all of it need apply to this organism.
Class: Metabolism > Xenobiotics biodegradation and metabolism

[Reactions]
- 2-Hydroxymuconate <=> gamma-Oxalocrotonate (R03966, EC 5.3.2.6). Catalysed by 4-oxalocrotonate tautomerase: VV02_05440, VV02_16985.
